One subsystem of EMBL GEMs Salisaeta longa DSM 21114, a genome-scale metabolic model of Salisaeta longa DSM 21114: 59 reactions and 3 genes.
The model file names no subsystems; reactions are grouped by the subsystem or pathway that their identifiers have in BiGG, VMH, KEGG or MetaCyc, so a group may be only a fragment of its pathway.

reaction | equation | compartment | EC | gene rule | PMID
Acetate transport via diffusion (extracellular to periplasm) | Acetate [extracellular space] ⇌ Acetate [periplasm] | several | - | WP_022835118.1 or WP_084696230.1 | -
GlcNAc-anhMurNAc transport via diffusion (extracellular to periplasm) | N-Acetyl-D-glucosamine(anhydrous)N-Acetylmuramic acid [extracellular space] ⇌ N-Acetyl-D-glucosamine(anhydrous)N-Acetylmuramic acid [periplasm] | several | - | - | -
L-asparagine transport via diffusion (extracellular to periplasm) | L-Asparagine [extracellular space] ⇌ L-Asparagine [periplasm] | several | - | - | -
Arsenite transport via diffusion (extracellular to periplasm) | Arsenite [extracellular space] ⇌ Arsenite [periplasm] | several | - | - | -
Butanesulfonate transport via diffusion (extracellular to periplasm) | Butanesulfonate [extracellular space] ⇌ Butanesulfonate [periplasm] | several | - | WP_022835118.1 or WP_084696230.1 | -
Butyrate transport via diffusion (extracellular to periplasm) | Butyrate (n-C4:0) [extracellular space] ⇌ Butyrate (n-C4:0) [periplasm] | several | - | WP_022835118.1 or WP_084696230.1 | -
Calcium (Ca+2) transport via diffusion (extracellular to periplasm) | Calcium [extracellular space] ⇌ Calcium [periplasm] | several | 3.6.3.8 | WP_022835118.1 or WP_084696230.1 | -
Cadmium (Cd+2) transport via diffusion (extracellular to periplasm) | Cadmium [extracellular space] ⇌ Cadmium [periplasm] | several | - | WP_022835118.1 or WP_084696230.1 | -
L-Cysteinylglycine transport via diffusion (extracellular to periplasm) | Cys-Gly [extracellular space] ⇌ Cys-Gly [periplasm] | several | - | - | -
Chloride (Cl-1) transport via diffusion (extracellular to periplasm) | Chloride [extracellular space] ⇌ Chloride [periplasm] | several | - | WP_022835118.1 or WP_084696230.1 | -
CO2 transport via diffusion (extracellular to periplasm) | CO2 [extracellular space] ⇌ CO2 [periplasm] | several | - | WP_022835118.1 or WP_084696230.1 | -
Cobalt (Co+2) transport via diffusion (extracellular to periplasm) | Co2+ [extracellular space] ⇌ Co2+ [periplasm] | several | - | WP_022835118.1 or WP_084696230.1 | -
Copper (Cu+2) transport via diffusion (extracellular to periplasm) | Cu2+ [extracellular space] ⇌ Cu2+ [periplasm] | several | - | WP_022835118.1 or WP_084696230.1 | -
Copper (Cu+1) transport via diffusion (extracellular to periplasm) | Cu+ [extracellular space] ⇌ Cu+ [periplasm] | several | - | WP_022835118.1 or WP_084696230.1 | -
Decanoate transport via diffusion (extracellular to periplasm) | Decanoate (n-C10:0) [extracellular space] ⇌ Decanoate (n-C10:0) [periplasm] | several | - | - | -
Ethanesulfonate transport via diffusion (extracellular to periplasm) | Ethanesulfonate [extracellular space] ⇌ Ethanesulfonate [periplasm] | several | - | WP_022835118.1 or WP_084696230.1 | -
Ethanol transport via diffusion (extracellular to periplasm) | Ethanol [extracellular space] ⇌ Ethanol [periplasm] | several | - | WP_022835118.1 or WP_084696230.1 | -
Iron (II) transport via diffusion (extracellular to periplasm) | Fe2+ [extracellular space] ⇌ Fe2+ [periplasm] | several | - | WP_022835118.1 or WP_084696230.1 | -
Iron (III) transport via diffusion (extracellular to periplasm) | Fe3+ [extracellular space] ⇌ Fe3+ [periplasm] | several | - | WP_022835118.1 or WP_084696230.1 | -
Formate transport via diffusion (extracellular to periplasm) | Formate [extracellular space] ⇌ Formate [periplasm] | several | - | WP_022835118.1 or WP_084696230.1 | -
D-glucose 1-phosphate transport via diffusion | D-Glucose 1-phosphate [extracellular space] ⇌ D-Glucose 1-phosphate [periplasm] | several | - | - | -
Glycero-3-phosphoethanolamine transport via diffusion (extracellular to periplasm) | Sn-Glycero-3-phosphoethanolamine [extracellular space] ⇌ Sn-Glycero-3-phosphoethanolamine [periplasm] | several | - | - | -
Glycerophoglycerol transport via diffusion (extracellular to periplasm) | Glycerophosphoglycerol [extracellular space] ⇌ Glycerophosphoglycerol [periplasm] | several | - | - | -
D-galactose 1-phosphate transport via diffusion (extracellular to periplasm) | Alpha-D-Galactose 1-phosphate [extracellular space] ⇌ Alpha-D-Galactose 1-phosphate [periplasm] | several | - | - | -
D-galactose transport via diffusion (extracellular to periplasm) | D-Galactose [extracellular space] ⇌ D-Galactose [periplasm] | several | - | - | -
D-gluconate transport via diffusion (extracellular to periplasm) | D-Gluconate [extracellular space] ⇌ D-Gluconate [periplasm] | several | - | - | -
Glucose transport via diffusion (extracellular to periplasm) | D-Glucose [extracellular space] ⇌ D-Glucose [periplasm] | several | - | - | -
D-glucuronat transport via diffusion (extracellular to periplasm) | D-Glucuronate [extracellular space] ⇌ D-Glucuronate [periplasm] | several | - | WP_022835118.1 or WP_084696230.1 | -
L-glutamine transport via diffusion (extracellular to periplasm) | L-Glutamine [extracellular space] ⇌ L-Glutamine [periplasm] | several | - | - | -
Glycerol-3-phosphate transport via diffusion (extracellular to periplasm) | Glycerol 3-phosphate [extracellular space] ⇌ Glycerol 3-phosphate [periplasm] | several | - | - | -
Glycerol transport via diffusion (extracellular to periplasm) | Glycerol [extracellular space] ⇌ Glycerol [periplasm] | several | - | WP_022835118.1 or WP_084696230.1 | -
Glutathione transport via diffusion (extracellular to periplasm) | Reduced glutathione [extracellular space] ⇌ Reduced glutathione [periplasm] | several | - | - | -
H2O transport via diffusion (extracellular to periplasm) | H2O [extracellular space] ⇌ H2O [periplasm] | several | - | WP_022835118.1 or WP_022835291.1 or WP_084696230.1 (can also be spontaneous) | -
Hydrogen transport via diffusion (extracellular to periplasm) | H2 [extracellular space] ⇌ H2 [periplasm] | several | - | WP_022835118.1 or WP_084696230.1 | -
Proton transport via diffusion (extracellular to periplasm) | H+ [extracellular space] ⇌ H+ [periplasm] | several | - | WP_022835118.1 or WP_084696230.1 | -
L-isoleucine transport via diffusion (extracellular to periplasm) | L-Isoleucine [extracellular space] ⇌ L-Isoleucine [periplasm] | several | - | WP_022835118.1 or WP_084696230.1 | -
Inositol transport via diffusion (extracellular to periplasm) | Myo-Inositol [extracellular space] ⇌ Myo-Inositol [periplasm] | several | - | - | -
Isethionate transport via diffusion (extracellular to periplasm) | Isethionic acid [extracellular space] ⇌ Isethionic acid [periplasm] | several | - | WP_022835118.1 or WP_084696230.1 | -
Potassium transport via diffusion (extracellular to periplasm) | Potassium [extracellular space] ⇌ Potassium [periplasm] | several | - | WP_022835118.1 or WP_084696230.1 | -
L-leucine transport via diffusion (extracellular to periplasm) | L-Leucine [extracellular space] ⇌ L-Leucine [periplasm] | several | - | WP_022835118.1 or WP_084696230.1 | -
Methanol transport via diffusion (extracellular to periplasm) | Methanol [extracellular space] ⇌ Methanol [periplasm] | several | - | WP_022835118.1 or WP_084696230.1 | -
Magnesium (Mg+2) transport via diffusion (extracellular to periplasm) | Magnesium [extracellular space] ⇌ Magnesium [periplasm] | several | - | WP_022835118.1 or WP_084696230.1 | -
Manganese (Mn+2) transport via diffusion (extracellular to periplasm) | Mn2+ [extracellular space] ⇌ Mn2+ [periplasm] | several | - | WP_022835118.1 or WP_084696230.1 | -
Methanesulfonate transport via diffusion (extracellular to periplasm) | Methanesulfonate [extracellular space] ⇌ Methanesulfonate [periplasm] | several | - | WP_022835118.1 or WP_084696230.1 | -
Sodium transport via diffusion (extracellular to periplasm) | Sodium [extracellular space] ⇌ Sodium [periplasm] | several | - | WP_022835118.1 or WP_084696230.1 | -
Ammonia transport via diffusion (extracellular to periplasm) | Ammonium [extracellular space] ⇌ Ammonium [periplasm] | several | - | WP_022835118.1 or WP_084696230.1 (can also be spontaneous) | -
Nickel transport via diffusion (extracellular to periplasm) | Nickel [extracellular space] ⇌ Nickel [periplasm] | several | - | WP_022835118.1 or WP_084696230.1 | -
Nitrite transport via diffusion (extracellular to periplasm) | Nitrite [extracellular space] ⇌ Nitrite [periplasm] | several | - | WP_022835118.1 or WP_084696230.1 | -
Nitrate transport via diffusion (extracellular to periplasm) | Nitrate [extracellular space] ⇌ Nitrate [periplasm] | several | - | WP_022835118.1 or WP_084696230.1 | -
Octanoate transport via diffusion (extracellular to periplasm) | Octanoate (n-C8:0) [extracellular space] ⇌ Octanoate (n-C8:0) [periplasm] | several | - | - | -
Phosphate transport via diffusion (extracellular to periplasm) | Phosphate [extracellular space] ⇌ Phosphate [periplasm] | several | - | WP_022835118.1 or WP_084696230.1 | -
Propionate transport via diffusion | Propionate (n-C3:0) [extracellular space] ⇌ Propionate (n-C3:0) [periplasm] | several | - | WP_022835118.1 or WP_084696230.1 | -
Pyruvate transport via diffusion (extracellular to periplasm) | Pyruvate [extracellular space] ⇌ Pyruvate [periplasm] | several | - | WP_022835118.1 or WP_084696230.1 | -
Sulfate transport via diffusion (extracellular to periplasm) | Sulfate [extracellular space] ⇌ Sulfate [periplasm] | several | - | WP_022835118.1 or WP_084696230.1 | -
Sulfoaceate transport via diffusion (extracellular to periplasm) | Sulfoacetate [extracellular space] ⇌ Sulfoacetate [periplasm] | several | - | WP_022835118.1 or WP_084696230.1 | -
Taurine transport via diffusion (extracellular to periplasm) | Taurine [extracellular space] ⇌ Taurine [periplasm] | several | - | WP_022835118.1 or WP_084696230.1 | -
L-valine transport via diffusion (extracellular to periplasm) | L-Valine [extracellular space] ⇌ L-Valine [periplasm] | several | - | WP_022835118.1 or WP_084696230.1 | -
D-xylose transport via diffusion (extracellular to periplasm) | D-Xylose [extracellular space] ⇌ D-Xylose [periplasm] | several | - | - | -
Zinc (Zn+2) transport via diffusion (extracellular to periplasm) | Zinc [extracellular space] ⇌ Zinc [periplasm] | several | - | WP_022835118.1 or WP_084696230.1 | -

Genes: WP_022835118.1, WP_084696230.1, WP_022835291.1

Subsystem: Transport, Outer Membrane Porin